One subsystem of EMBL GEMs Bacillus bogoriensis ATCC BAA 922, a genome-scale metabolic model of Bacillus bogoriensis ATCC BAA 922: 9 reactions and 12 genes.
The model file names no subsystems; reactions are grouped by the subsystem or pathway that their identifiers have in BiGG, VMH, KEGG or MetaCyc, so a group may be only a fragment of its pathway.

- H2O + L-Histidinol phosphate => L-Histidinol + Phosphate in the cytosol. Histidinol-phosphatase (EC 3.1.3.15), encoded by WP_026672908.1 or WP_035177680.1 or WP_051556283.1.
- H2O + L-Histidinol + 2 Nicotinamide adenine dinucleotide => 3 H+ + L-Histidine + 2 Nicotinamide adenine dinucleotide - reduced in the cytosol. Histidinol dehydrogenase (EC 1.1.1.23), encoded by WP_026672312.1.
- L-Histidine => Ammonium + Urocanate in the cytosol. Histidase r (EC 4.3.1.3), encoded by WP_035178143.1.
- H2O + Urocanate => 4-Imidazolone-5-propanoate in the cytosol. Urocanase (EC 4.2.1.49), encoded by WP_026672782.1.
- H2O + 4-Imidazolone-5-propanoate => H+ + N-Formimidoyl-L-glutamate in the cytosol. Imidazolonepropionase (EC 3.5.2.7), encoded by WP_026672783.1 or WP_026674479.1.
- 1-(5-Phosphoribosyl)-5-[(5-phosphoribosylamino)methylideneamino]imidazole-4-carboxamide <=> 5-[(5-phospho-1-deoxyribulos-1-ylamino)methylideneamino]-1-(5-phosphoribosyl)imidazole-4-carboxamide in the cytosol. 1-(5-phosphoribosyl)-5-[(5-phosphoribosylamino)methylideneamino)imidazole-4-carboxamide isomerase (EC 5.3.1.16), encoded by WP_026672310.1.
- ATP + Alpha-D-Ribose 5-phosphate <=> AMP + H+ + 5-Phospho-alpha-D-ribose 1-diphosphate in the cytosol. Phosphoribosylpyrophosphate synthetase (EC 2.7.6.1), encoded by WP_026673681.1.
- ATP + 5-Phospho-alpha-D-ribose 1-diphosphate => Diphosphate + 1-(5-Phosphoribosyl)-ATP in the cytosol. ATP phosphoribosyltransferase (EC 2.4.2.17), encoded by WP_026672313.1.
- H2O + 1-(5-Phosphoribosyl)-ATP => H+ + Diphosphate + 1-(5-Phosphoribosyl)-AMP in the cytosol. Phosphoribosyl-ATP pyrophosphatase (EC 3.6.1.31), encoded by WP_026672308.1.

Subsystem: Histidine metabolism